7-cyano-7-deazaguanine biosynthesis in Salmonella enterica subsp. enterica serovar Typhi

Class: Purine metabolism. Proteins placed by automatic annotation (unreviewed entries).

Member: 6-carboxytetrahydropterin synthase (EC 4.1.2.50). Genes: t2850 (Q8XGC8)
  7,8-dihydroneopterin 3'-triphosphate + H2O = 6-carboxy-5,6,7,8-tetrahydropterin + triphosphate + acetaldehyde + 2 H(+) [RHEA:27966]
Member: 7-carboxy-7-deazaguanine synthase (EC 4.3.99.3). Genes: queE (t2852, Q8XEY5)
  6-carboxy-5,6,7,8-tetrahydropterin + H(+) = 7-carboxy-7-carbaguanine + NH4(+) [RHEA:27974]
